A KEGG organism pathway
Organism: Phyllostomus discolor (pale spear-nosed bat) (Eukaryotes > Animals > Mammals > Chiroptera)
Genes are placed on KEGG's reference pathway by orthology. The organism may not use every step.

[Interactions and regulation (reference wiring, genes placed by orthology)]
CDH1 activates CTNNB1.
CTNNB1 is linked to CTNNA3/CTNNA2/CTNNA1 and ARHGAP10 (relation type not given).
ARHGAP10 activates ACTG1/ACTB.
CBL ubiquitinates MET.
MET phosphorylates GAB1.
GAB1 activates PIK3R3 group (PIK3R3, PIK3R1, PIK3R2, PIK3CA, PIK3CD, PIK3CB) and CRK/CRKL.
PIK3R3 group activates CDC42/114507316 [CDC42].
CDC42/114507316 [CDC42] activates WASL.
WASL activates ACTR2 group (ACTR2, ACTR3, ACTR3B, ARPC5L, ARPC5, ARPC4, ARPC3, ARPC1A, ARPC1B, ARPC2, 114502123 [ARPC2]).
ACTR2 group activates ACTG1/ACTB.
CRK/CRKL activates DOCK1.
DOCK1 activates RAC1.
RAC1 activates WASF1/WASF2.
WASF1/WASF2 activates ACTR2 group.
SRC activates CTTN/HCLS1 and PTK2.
CTTN/HCLS1 activates DNM1/DNM3/DNM2.
PTK2 activates BCAR1.
BCAR1 phosphorylates PXN.
PXN activates ACTG1/ACTB.
FN1 activates ITGA5/ITGB1.
ITGA5/ITGB1 activates ILK.
ILK phosphorylates PXN.
ARHGEF26 activates RHOG/114505149 [RHOG].
RHOG/114505149 [RHOG] activates ELMO1/ELMO2/ELMO3.
ELMO1/ELMO2/ELMO3 activates DOCK1.
RHOA/114502952 [RHOA] activates ACTG1/ACTB.
VCL activates ACTG1/ACTB.

[Genes]
PIK3CA (114490993): LOW QUALITY PROTEIN: phosphatidylinositol 4,5-bisphosphate 3-kinase catalytic subunit alpha isoform [K00922; EC 2.7.1.153]
PIK3CD (114497407): phosphatidylinositol 4,5-bisphosphate 3-kinase catalytic subunit delta isoform isoform X1 [K00922; EC 2.7.1.153]
PIK3CB (114501452): phosphatidylinositol 4,5-bisphosphate 3-kinase catalytic subunit beta isoform isoform X1 [K00922; EC 2.7.1.153]
DNM1 (114494810): dynamin-1 isoform X1 [K01528; EC 3.6.5.5]
DNM3 (114511987): dynamin-3 isoform X1 [K01528; EC 3.6.5.5]
CTNNB1 (114502148): catenin beta-1 [K02105]
PIK3R3 (114496100): phosphatidylinositol 3-kinase regulatory subunit gamma isoform X1 [K02649]
PIK3R1 (114501063): phosphatidylinositol 3-kinase regulatory subunit alpha isoform X1 [K02649]
PIK3R2 (114502559): phosphatidylinositol 3-kinase regulatory subunit beta [K02649]
RAC1 (114509515): ras-related C3 botulinum toxin substrate 1 isoform X1 [K04392]
CDC42 (114496144): cell division control protein 42 homolog isoform X1 [K04393]
114507316: LOW QUALITY PROTEIN: cell division control protein 42 homolog [K04393]
CRK (114502362): adapter molecule crk isoform X1 [K04438]
CRKL (114509191): crk-like protein [K04438]
RHOA (114501483): transforming protein RhoA [K04513]
114502952: transforming protein RhoA-like [K04513]
CLTA (114494710): clathrin light chain A isoform X1 [K04644]
CLTB (114509532): clathrin light chain B isoform X2 [K04645]
CLTC (114504142): clathrin heavy chain 1 isoform X2 [K04646]
CBL (114499969): E3 ubiquitin-protein ligase CBL isoform X1 [K04707; EC 2.3.2.27]
MET (114507559): hepatocyte growth factor receptor [K05099; EC 2.7.10.1]
CDH1 (114488249): cadherin-1 [K05689]
CTNNA3 (114497515): catenin alpha-3 isoform X1 [K05691]
CTNNA2 (114499259): catenin alpha-2 isoform X3 [K05691]
CTNNA1 (114509115): catenin alpha-1 [K05691]
ACTG1 (114504029): actin, cytoplasmic 2 [K05692]
ACTB (114509151): actin, cytoplasmic 1 [K05692]
VCL (114498030): vinculin isoform X1 [K05700]
SRC (114506489): proto-oncogene tyrosine-protein kinase Src isoform X1 [K05704; EC 2.7.10.2]
FN1 (114495587): fibronectin isoform X1 [K05717]
ITGB1 (114493428): integrin beta-1 [K05719]
PTK2 (114514474): focal adhesion kinase 1 isoform X9 [K05725; EC 2.7.10.2]
BCAR1 (114488127): breast cancer anti-estrogen resistance protein 1 isoform X4 [K05726]
WASF2 (114497563): LOW QUALITY PROTEIN: wiskott-Aldrich syndrome protein family member 2 [K05748]
WASF1 (114494723): wiskott-Aldrich syndrome protein family member 1 isoform X1 [K05753]
ARPC5L (114494139): actin-related protein 2/3 complex subunit 5-like protein [K05754]
ARPC5 (114512029): actin-related protein 2/3 complex subunit 5 [K05754]
ARPC4 (114501467): actin-related protein 2/3 complex subunit 4 isoform X1 [K05755]
ARPC3 (114509417): actin-related protein 2/3 complex subunit 3 [K05756]
ARPC1A (114496519): actin-related protein 2/3 complex subunit 1A [K05757]
ARPC1B (114502923): actin-related protein 2/3 complex subunit 1B [K05757]
ARPC2 (114494438): actin-related protein 2/3 complex subunit 2 [K05758]
114502123: actin related protein 2/3 complex, subunit 2 [K05758]
PXN (114509620): paxillin isoform X1 [K05760]
CTTN (114489996): src substrate cortactin isoform X1 [K06106]
HCLS1 (114490543): hematopoietic lineage cell-specific protein [K06106]
ILK (114500412): integrin-linked protein kinase isoform X1 [K06272; EC 2.7.11.1]
CAV1 (114507852): caveolin-1 isoform X1 [K06278]
SHC1 (114488773): SHC-transforming protein 1 isoform X2 [K06279]
ITGA5 (114512748): integrin alpha-5 [K06484]
RHOG (114499601): rho-related GTP-binding protein RhoG [K07863]
114505149: rho-related GTP-binding protein RhoG-like [K07863]
GAB1 (114503125): GRB2-associated-binding protein 1 isoform X4 [K09593]
ELMO1 (114508027): engulfment and cell motility protein 1 [K12366]
CAV2 (114507681): caveolin-2 isoform X1 [K12958]
CAV3 (114501333): caveolin-3 [K12959]
DOCK1 (114497235): dedicator of cytokinesis protein 1 isoform X1 [K13708]
MAD2L2 (114497276): mitotic spindle assembly checkpoint protein MAD2B [K13728]
ARHGAP10 (114503531): Rho GTPase-activating protein 10 [K13736]
SEPTIN1 (114499453): septin 1 [K13737]
CD2AP (114494981): CD2-associated protein isoform X1 [K13738]
ARHGEF26 (114490515): Rho guanine nucleotide exchange factor 26 [K13744]
SEPTIN12 (114502896): septin-12 [K16938]
SEPTIN9 (114503544): septin-9 isoform X2 [K16938]
SEPTIN3 (114512939): neuronal-specific septin-3 isoform X1 [K16938]
SEPTIN11 (114491686): septin-11 isoform X1 [K16939]
SEPTIN6 (114504573): septin-6 isoform X1 [K16939]
SEPTIN8 (114509101): septin-8 isoform X3 [K16939]
SEPTIN2 (114493850): septin-2 [K16942]
ACTR2 (114499279): actin-related protein 2 isoform X1 [K17260]
SHC2 (114504166): SHC-transforming protein 2 [K17447]
SHC3 (114512532): SHC-transforming protein 3 [K17448]
SHC4 (114492960): LOW QUALITY PROTEIN: SHC-transforming protein 4 [K17449]
ACTR3 (114493907): actin-related protein 3 [K18584]
ACTR3B (114507778): actin-related protein 3B isoform X1 [K18584]
ELMO2 (114506637): engulfment and cell motility protein 2 [K18985]
ELMO3 (114488312): engulfment and cell motility protein 3 [K19241]
DNM2 (114502895): dynamin-2 isoform X1 [K23484; EC 3.6.5.5]
WASL (114507266): neural Wiskott-Aldrich syndrome protein [K23612]

The pathway described above: Bacterial invasion of epithelial cells - Phyllostomus discolor (pale spear-nosed bat)
KEGG pathway pdic05100
Class: Human Diseases > Infectious disease: bacterial
